# Lipid metabolism > phytosterol biosynthesis > phytosterol homeostasis > regulatory protein (HISE1)

Organism: Lupinus albus
Source: MapMan bin assignment (PLAZA 5.0)

Genes assigned to this bin (1):
- Lalb_Chr20g0123511

Identifier: 5.5.5.1
Parent bin: Lipid metabolism > phytosterol biosynthesis > phytosterol homeostasis
